Organism: Treponema primitia ZAS-2. Proteins placed by automatic annotation (unreviewed entries).

Sub-pathway: 7,8-diaminononanoate from 8-amino-7-oxononanoate (SAM route)
Step 1 of 1: adenosylmethionine--8-amino-7-oxononanoate transaminase (EC 2.6.1.62). Genes: bioA (TREPR_3052, F5YMQ3)
  (8S)-8-amino-7-oxononanoate + S-adenosyl-L-methionine = S-adenosyl-4-methylsulfanyl-2-oxobutanoate + (7R,8S)-7,8-diammoniononanoate [RHEA:16861]

Sub-pathway: biotin from 7,8-diaminononanoate
Step 1 of 2: dethiobiotin synthase (EC 6.3.3.3). Genes: bioD (TREPR_3051, F5YMQ4)
  (7R,8S)-7,8-diammoniononanoate + CO2 + ATP = (4R,5S)-dethiobiotin + ADP + phosphate + 3 H(+) [RHEA:15805]
  (7R,8S)-8-amino-7-(carboxyamino)nonanoate + ATP = (4R,5S)-dethiobiotin + ADP + phosphate + H(+) [RHEA:63684]
Step 2 of 2: biotin synthase (EC 2.8.1.6). Genes: bioB (TREPR_3777, F5YPR5)
  (4R,5S)-dethiobiotin + (sulfur carrier)-SH + 2 reduced [2Fe-2S]-[ferredoxin] + 2 S-adenosyl-L-methionine = (sulfur carrier)-H + biotin + 2 5'-deoxyadenosine + 2 L-methionine + 2 oxidized [2Fe-2S]-[ferredoxin] [RHEA:22060]

Not placed at a step:
Member: 8-amino-7-oxononanoate synthase (EC 2.3.1.47). Genes: bioF (TREPR_3054, F5YMQ1)
  6-carboxyhexanoyl-[ACP] + L-alanine + H(+) = (8S)-8-amino-7-oxononanoate + holo-[ACP] + CO2 [RHEA:42288]

Pathway: biotin biosynthesis (cofactor biosynthesis) in Treponema primitia ZAS-2.
